# Tyrosine metabolism - Leucobacter sp. HNU
KEGG pathway leuc00350
Organism: Leucobacter sp. HNU (Prokaryotes > Bacteria > Actinomycetota > Leucobacter)
Genes are placed on KEGG's reference pathway by orthology. The organism may not use every step.
Only part of this genome's gene assignments is listed here.
Class: Metabolism > Amino acid metabolism

Reactions:
* Tyramine => 4-Hydroxyphenylacetaldehyde. Tyramine + H2O + Oxygen <=> 4-Hydroxyphenylacetaldehyde + Ammonia + Hydrogen peroxide (R02382, EC 1.4.3.21). Catalysed by primary-amine oxidase: AB3K78_05650.
* 2-Hydroxyhepta-2,4-dienedioate => 2,4-Dihydroxyhept-2-enedioate. 2-Hydroxyhepta-2,4-dienedioate + H2O <=> 2,4-Dihydroxyhept-2-enedioate (R06897, EC 4.2.1.-). Catalysed by 2-oxo-hept-3-ene-1,7-dioate hydratase: hpaH (AB3K78_10120).
* 2-Oxohept-3-enedioate => 2,4-Dihydroxyhept-2-enedioate. 2-Oxohept-3-enedioate + H2O <=> 2,4-Dihydroxyhept-2-enedioate (R04132, EC 4.2.1.-). Catalysed by 2-oxo-hept-3-ene-1,7-dioate hydratase: hpaH.
* Dopamine => 3,4-Dihydroxyphenylacetaldehyde. Dopamine + H2O + Oxygen <=> 3,4-Dihydroxyphenylacetaldehyde + Ammonia + Hydrogen peroxide (R04300, EC 1.4.3.21). Catalysed by primary-amine oxidase: AB3K78_05650.
